schizophrenia pathway
Chlorocebus sabaeus, Rat Genome Database Pathway Ontology annotations

Schizophrenia is a psychiatric diagnosis denoting a persistent, often chronic, mental illness variously affecting behavior, thinking, and emotion. The term schizophrenia comes from the Greek words schizo, (split or divide) and phrenos, (mind) and is best translated as 'shattered mind'.

Identifier: PW:0000241
Parent terms: is a neuropsychiatric disease pathway
Evidence codes: ISO sequence orthology

Genes annotated directly (3):
- KCNN3 (potassium calcium-activated channel subfamily N member 3): ISO PMID:12007452
- MED15 (mediator complex subunit 15): ISO PMID:12497610
- UFD1 (ubiquitin recognition factor in ER associated degradation 1): ISO PMID:11496370
